Cobalamine/B12 biosynthesis in Candidatus Accumulibacter similis

Genome GCA_013347225.1 (Betaproteobacteria); 18 of 24 orthologous groups present.

- CysG, Uroporphyrinogen-III C-methyltransferase (COG0007; EC 2.1.1.107): HT579_10305 (QKS29266.1, 262 aa)
  uroporphyrinogen III + 2 S-adenosyl-L-methionine = precorrin-2 + 2 S-adenosyl-L-homocysteine + H(+)
- CobF, Precorrin-2 methylase (COG2243; EC 2.1.1.130): HT579_08465 (QKS28936.1, 265 aa)
  precorrin-2 + S-adenosyl-L-methionine = precorrin-3A + S-adenosyl-L-homocysteine + H(+)
- CobJ, Precorrin-3B methylase (COG1010; EC 2.1.1.131): HT579_08455 (QKS28934.1, 325 aa)
  precorrin-3B + S-adenosyl-L-methionine = precorrin-4 + S-adenosyl-L-homocysteine + 3 H(+)
- CobM, Precorrin-4 methylase (COG2875; EC 2.1.1.133;EC 2.1.1.271): HT579_08490 (QKS28941.1, 262 aa)
  precorrin-4 + S-adenosyl-L-methionine = precorrin-5 + S-adenosyl-L-homocysteine; Co-precorrin-4 + S-adenosyl-L-methionine = Co-precorrin-5A + S-adenosyl-L-homocysteine + H(+)
- CobL, Precorrin-6B methylase 1 (COG2241; EC 2.1.1.132): HT579_08470 (QKS28937.1, 436 aa)
  precorrin-6B + 2 S-adenosyl-L-methionine = precorrin-8X + 2 S-adenosyl-L-homocysteine + CO2 + 3 H(+)
- CobL, Precorrin-6B methylase 2 (COG2242; EC 2.1.1.132): HT579_08470 (QKS28937.1, 436 aa)
  precorrin-6B + 2 S-adenosyl-L-methionine = precorrin-8X + 2 S-adenosyl-L-homocysteine + CO2 + 3 H(+)
- CobH, Precorrin-8X methylmutase CbiC/CobH (COG2082; EC 5.4.99.61): HT579_08480 (QKS28939.1, 225 aa)
  precorrin-8X + 3 H(+) = hydrogenobyrinate
- CobB, Cobyrinic acid a,c-diamide synthase (COG1797; EC 6.3.5.9;EC6.3.5.11): HT579_08515 (QKS28946.1, 428 aa)
  hydrogenobyrinate + 2 L-glutamine + 2 ATP + 2 H2O = hydrogenobyrinate a,c-diamide + 2 L-glutamate + 2 ADP + 2 phosphate + 2 H(+); cob(II)yrinate + 2 L-glutamine + 2 ATP + 2 H2O = cob(II)yrinate a,c diamide + 2 L-glutamate + 2 ADP + 2 phosphate + 2 H(+)
- BtuR, ATP:corrinoid adenosyltransferase (COG2109; EC 2.5.1.17): HT579_08660 (QKS28968.1, 195 aa)
  (1) 2 cob(II)alamin + reduced [electron-transfer flavoprotein] + 2 ATP = 2 adenosylcob(III)alamin + 2 triphosphate + oxidized [electron-transfer flavoprotein] + 3 H(+). (2) 2 cob(II)yrinate a,c diamide + reduced [electron-transfer flavoprotein] + 2 ATP = 2 adenosylcob(III)yrinate a,c-diamide + 2 triphosphate + oxidized [electron-transfer flavoprotein] + 3 H(+)
- PduO, Cob(II)alamin adenosyltransferase (COG2096; EC 2.5.1.17): HT579_08990 (QKS29028.1, 186 aa)
  (1) 2 cob(II)alamin + reduced [electron-transfer flavoprotein] + 2 ATP = 2 adenosylcob(III)alamin + 2 triphosphate + oxidized [electron-transfer flavoprotein] + 3 H(+). (2) 2 cob(II)yrinate a,c diamide + reduced [electron-transfer flavoprotein] + 2 ATP = 2 adenosylcob(III)yrinate a,c-diamide + 2 triphosphate + oxidized [electron-transfer flavoprotein] + 3 H(+)
- CobQ, Cobyric acid synthase (COG1492; EC 6.3.5.10): HT579_18540 (QKS31712.1, 481 aa)
  adenosylcob(III)yrinate a,c-diamide + 4 L-glutamine + 4 ATP + 4 H2O = adenosylcob(III)yrate + 4 L-glutamate + 4 ADP + 4 phosphate + 4 H(+)
- CbiB, Cobalamin biosynthesis protein CobD/CbiB (COG1270; EC 6.3.1.10): HT579_09690 (QKS31590.1, 301 aa)
  (1) (R)-1-aminopropan-2-yl phosphate + adenosylcob(III)yrate + ATP = adenosylcob(III)inamide phosphate + ADP + phosphate + H(+). (2) (R)-1-aminopropan-2-ol + adenosylcob(III)yrate + ATP = adenosylcob(III)inamide + ADP + phosphate + H(+)
- CobU, Adenosyl cobinamide kinase/adenosyl cobinamide phosphate guanylyltransferase (COG2087; EC 2.7.7.62;EC 2.7.1.156): HT579_18550 (QKS30743.1, 181 aa)
  adenosylcob(III)inamide phosphate + GTP + H(+) = adenosylcob(III)inamide-GDP + diphosphate; (1) adenosylcob(III)inamide + GTP = adenosylcob(III)inamide phosphate + GDP + H(+). (2) adenosylcob(III)inamide + ATP = adenosylcob(III)inamide phosphate + ADP + H(+)
- CobS, Cobalamin synthase CobS (adenosylcobinamide-GDP ribazoletransferase) (COG0368; EC 2.7.8.26): HT579_14480 (QKS30018.1, 250 aa)
  (1) alpha-ribazole + adenosylcob(III)inamide-GDP = adenosylcob(III)alamin + GMP + H(+). (2) alpha-ribazole 5'-phosphate + adenosylcob(III)inamide-GDP = adenosylcob(III)alamin 5'-phosphate + GMP + H(+)
- SirB, Sirohydrochlorin ferrochelatase (COG2138; EC 4.99.1.3): HT579_08485 (QKS28940.1, 309 aa), HT579_19520 (QKS30914.1, 124 aa)
  (1) Co-sirohydrochlorin + 2 H(+) = sirohydrochlorin + Co(2+). (2) Co-precorrin-2 + 3 H(+) = precorrin-2 + Co(2+)
- CbiG, Cobalt-precorrin 5A hydrolase (COG2073; EC 3.7.1.12): HT579_08460 (QKS28935.1, 384 aa)
  Co-precorrin-5A + H2O = Co-precorrin-5B + acetaldehyde + H(+)
- CbiD, Cobalt-precorrin-5B methyltransferase (COG1903; EC 2.1.1.195): HT579_08475 (QKS28938.1, 380 aa)
  Co-precorrin-5B + S-adenosyl-L-methionine = Co-precorrin-6A + S-adenosyl-L-homocysteine
- CobT, NaMN:DMB phosphoribosyltransferase (COG2038; EC 2.4.2.21): HT579_18555 (QKS30744.1, 344 aa)
  5,6-dimethylbenzimidazole + nicotinate beta-D-ribonucleotide = alpha-ribazole 5'-phosphate + nicotinate + H(+)
Not found in this genome: CobK (COG2099), CobN (COG1429), CobT2 (COG4547), CobY (COG2266), CbiK (COG4822), CbiZ (COG1865)
